Organism: Sisymbrium irio
Source: PlantRegMap
Method: promoter scan with the factor's binding motif, no further support

Genes with the motif in their promoter (929):
676695214, 676695272, 676695550, 676695612, 676695616, 676696122, 676696142, 676696398, 676696452, 676696652, 676696654, 676696786, 676696852, 676696910, 676697234, 676697488, 676697508, 676698304, 676698432, 676698838, 676698868, 676699014, 676699192, 676699220, 676699272,
676699316, 676699346, 676699422, 676699606, 676699650, 676699722, 676699880, 676700142, 676700266, 676700428, 676700758, 676700964, 676701212, 676701368, 676701606, 676701744, 676701888, 676701974, 676702114, 676702122, 676702142, 676702232, 676702320, 676702422, 676702514,
676702556, 676702568, 676702636, 676702696, 676702712, 676702718, 676702720, 676702800, 676702812, 676702994, 676703066, 676703134, 676703306, 676703566, 676703590, 676703762, 676703898, 676704140, 676704182, 676704468, 676704680, 676704738, 676704912, 676704948, 676705102,
676705246, 676705398, 676705428, 676705464, 676705546, 676705758, 676705848, 676705900, 676706128, 676706140, 676706158, 676706166, 676706238, 676706320, 676706450, 676706532, 676706542, 676706548, 676706570, 676706658, 676706770, 676706802, 676706826, 676707128, 676707234,
676707314, 676707340, 676707346, 676707358, 676707526, 676707550, 676707674, 676707744, 676707880, 676708096, 676708100, 676708170, 676708200, 676708202, 676708210, 676708344, 676708412, 676708496, 676708516, 676708636, 676708638, 676708780, 676708924, 676708972, 676709054,
676709204, 676709308, 676709316, 676709402, 676709468, 676709590, 676709614, 676709694, 676709758, 676710020, 676710022, 676710246, 676710358, 676710360, 676710384, 676710386, 676710392, 676710490, 676710542, 676710750, 676710850, 676711080, 676711160, 676711166, 676711168,
676711198, 676711252, 676711358, 676711398, 676711510, 676711626, 676711832, 676711888, 676712070, 676712074, 676712140, 676712146, 676712176, 676712198, 676712222, 676712224, 676712250, 676712440, 676712508, 676712922, 676713026, 676713030, 676713074, 676713252, 676713414,
676713502, 676713970, 676714178, 676714310, 676714402, 676714714, 676714772, 676714778, 676714830, 676715210, 676715246, 676715266, 676715598, 676715620, 676715780, 676715790, 676715838, 676716366, 676716574, 676716718, 676716824, 676717054, 676717150, 676717240, 676717318,
676717374, 676717426, 676717570, 676717756, 676717878, 676717906, 676718132, 676718170, 676718212, 676718362, 676718426, 676718438, 676718498, 676718570, 676719400, 676719522, 676719678, 676719744, 676719892, 676719954, 676719990, 676720044, 676720114, 676720286, 676720486,
676720526, 676720754, 676720756, 676720758, 676720888, 676721044, 676721048, 676721218, 676721356, 676721500, 676721542, 676721550, 676721716, 676721744, 676721746, 676721836, 676721998, 676722140, 676722148, 676722238, 676722306, 676722330, 676722350, 676722370, 676722372,
676722874, 676722974, 676723004, 676723016, 676723034, 676723116, 676723136, 676723326, 676723388, 676723466, 676723984, 676724290, 676724310, 676724416, 676724450, 676724478, 676724820, 676724828, 676724846, 676724852, 676724934, 676724936, 676725032, 676725038, 676725096,
676725108, 676725116, 676725238, 676725478, 676725742, 676725954, 676726118, 676726134, 676726150, 676726166, 676726370, 676726448, 676726600, 676726774, 676726800, 676727276, 676727312, 676727380, 676727438, 676727538, 676727554, 676727770, 676728092, 676728248, 676728458,
676728572, 676728574, 676728616, 676728632, 676728658, 676728926, 676728948, 676729048, 676729124, 676729152, 676729154, 676729334, 676729440, 676729522, 676729916, 676730016, 676730046, 676730114, 676730134, 676730198, 676730538, 676730686, 676730780, 676730798, 676730856,
676730858, 676730860, 676730944, 676730946, 676731108, 676731276, 676731280, 676731340, 676731350, 676731422, 676731540, 676731578, 676731638, 676731704, 676731712, 676731720, 676731806, 676731808, 676732102, 676732104, 676732164, 676732302, 676732304, 676732328, 676732332,
676732758, 676733158, 676733350, 676733470, 676733486, 676733616, 676733696, 676733744, 676733800, 676733866, 676734012, 676734192, 676734246, 676734298, 676734528, 676734604, 676734726, 676735126, 676735156, 676735158, 676735302, 676735342, 676735490, 676735562, 676735598,
676735600, 676735630, 676735784, 676735824, 676735894, 676735920, 676735924, 676736104, 676736126, 676736176, 676736450, 676736614, 676736660, 676736702, 676736790, 676736992, 676737060, 676737154, 676737376, 676737438, 676737466, 676737486, 676737552, 676737560, 676737802,
676737836, 676738188, 676738330, 676738396, 676739036, 676739078, 676739232, 676739720, 676739798, 676739822, 676739826, 676739862, 676740128, 676740208, 676740234, 676740274, 676740414, 676740522, 676740548, 676740698, 676740922, 676740970, 676741076, 676741198, 676741288,
676741290, 676741438, 676741566, 676741574, 676741644, 676741750, 676741754, 676741860, 676741922, 676741998, 676742000, 676742012, 676742488, 676742600, 676742818, 676742868, 676743012, 676743730, 676743830, 676744040, 676744090, 676744184, 676744552, 676744702, 676744718,
676744822, 676745036, 676745104, 676745124, 676745298, 676745718, 676745804, 676745948, 676746382, 676746428, 676746484, 676746506, 676746772, 676746880, 676746958, 676747204, 676747268, 676747480, 676747584, 676747612, 676747674, 676747798, 676747826, 676748020, 676748538,
676748560, 676748578, 676748790, 676748812, 676748900, 676749106, 676749134, 676749216, 676749552, 676749706, 676749708, 676749992, 676750110, 676750250, 676750256, 676750444, 676750478, 676750484, 676750520, 676750640, 676750668, 676750870, 676750996, 676751096, 676751202,
676751204, 676751226, 676751282, 676751300, 676751462, 676751510, 676751550, 676751626, 676751768, 676751922, 676752016, 676752098, 676752144, 676752494, 676752688, 676752742, 676752986, 676753002, 676753152, 676753178, 676753396, 676753468, 676753668, 676753796, 676754000,
676754352, 676754354, 676754502, 676754538, 676754778, 676754956, 676755068, 676755106, 676755132, 676755220, 676755496, 676755576, 676755642, 676755692, 676755706, 676755822, 676755826, 676755902, 676756082, 676756162, 676756210, 676756268, 676756282, 676756306, 676756352,
676756454, 676756662, 676756668, 676756752, 676756890, 676756920, 676757136, 676757176, 676757208, 676757244, 676757524, 676757600, 676757802, 676757960, 676758196, 676758366, 676758610, 676758734, 676758892, 676758914, 676758930, 676758962, 676759128, 676759360, 676759416,
676759532, 676759558, 676759870, 676759944, 676759946, 676759956, 676759962, 676760332, 676760676, 676760916, 676760962, 676760988, 676760990, 676760996, 676761024, 676761038, 676761042, 676761258, 676761318, 676761416, 676761684, 676761686, 676761716, 676761796, 676761940,
676761964, 676762024, 676762050, 676762064, 676762066, 676762176, 676762214, 676762386, 676762594, 676762776, 676762882, 676763010, 676763014, 676763212, 676763452, 676763504, 676763518, 676763528, 676763734, 676763786, 676763844, 676764036, 676764162, 676764292, 676764306,
676764320, 676764580, 676764662, 676764678, 676764724, 676764814, 676765240, 676765296, 676765348, 676765458, 676765470, 676765490, 676765612, 676765824, 676765872, 676765952, 676766226, 676766228, 676766580, 676766584, 676766736, 676766852, 676766922, 676767026, 676767106,
676767142, 676767372, 676767474, 676767510, 676767824, 676767826, 676767904, 676768016, 676768042, 676768070, 676768106, 676768118, 676768224, 676768422, 676768432, 676768490, 676768664, 676768688, 676768900, 676769120, 676769174, 676769330, 676769458, 676769574, 676769656,
676769720, 676769828, 676769846, 676769954, 676769972, 676770130, 676770154, 676770286, 676770350, 676770414, 676770492, 676770508, 676770510, 676770768, 676770770, 676770792, 676770876, 676770938, 676771126, 676771150, 676771152, 676771206, 676771226, 676771228, 676771462,
676771484, 676771808, 676771862, 676772056, 676772272, 676772562, 676772758, 676772810, 676772876, 676772938, 676773052, 676773102, 676773160, 676773174, 676773318, 676773406, 676773492, 676773540, 676773546, 676773732, 676773744, 676773888, 676774022, 676774400, 676774510,
676774606, 676774614, 676774646, 676774676, 676774802, 676774892, 676774894, 676774904, 676774988, 676775016, 676775092, 676775152, 676775188, 676775208, 676775372, 676775400, 676775434, 676775742, 676775778, 676775830, 676775952, 676775996, 676776040, 676776184, 676776204,
676776424, 676776466, 676776518, 676776968, 676777022, 676777054, 676777266, 676777310, 676777384, 676777430, 676777440, 676777500, 676777580, 676777718, 676777728, 676777788, 676777844, 676777880, 676777920, 676778134, 676778152, 676778160, 676778446, 676778666, 676778706,
676778720, 676778990, 676779058, 676779264, 676779406, 676779474, 676779602, 676779694, 676779696, 676779708, 676779762, 676779770, 676779870, 676779880, 676779902, 676779944, 676780044, 676780228, 676780236, 676780352, 676780426, 676780438, 676780486, 676780528, 676780596,
676780664, 676780846, 676780874, 676781348, 676781368, 676781444, 676781472, 676781506, 676781690, 676781706, 676781898, 676781926, 676782308, 676782378, 676782482, 676782614, 676782716, 676782796, 676782850, 676782912, 676782970, 676782982, 676783034, 676783244, 676783366,
676783384, 676783472, 676783708, 676783728, 676783982, 676784000, 676784224, 676784598, 676784756, 676784846, 676785008, 676785016, 676785068, 676785318, 676785328, 676785338, 676785450, 676785524, 676785534, 676785666, 676785668, 676785698, 676785890, 676786080, 676786256,
676786290, 676786356, 676786376, 676786486, 676786548, 676786708, 676787026, 676787174, 676787196, 676787384, 676787428, 676787538, 676787572, 676787592, 676787640, 676787894, 676788046, 676788052, 676788256, 676788290, 676788292, 676788298, 676788312, 676788580, 676788768,
676789034, 676789346, 676789442, 676789560, 676789790, 676790176, 676790240, 676790716, 676790718, 676790720, 676790846, 676790988, 676791044, 676791308, 676791394, 676791658, 676791692, 676791694, 676791738, 676791774, 676791796, 676791804, 676791940, 676791992, 676792040,
676792084, 676792086, 676792108, 676792138, 676792176, 676792188, 676792306, 676792564, 676792628, 676792742, 676792816, 676792864, 676792956, 676793126, 676793132, 676793136, 676793426, 676793506, 676793614, 676793758, 676794180, 676794192, 676794268, 676794444, 676794608,
676794684, 676794820, 676794836, 676794940

Regulon: 676738208 targets
